Organism: Panicum hallii
Source: MapMan bin assignment (PLAZA 5.0)

Genes assigned to this bin (1):
- Pahal.9G500000

MapMan bin: Protein translocation > mitochondrion > inner mitochondrion membrane TIM22 insertion system > component Tim22
Identifier: 23.2.4.1
Parent bin: Protein translocation > mitochondrion > inner mitochondrion membrane TIM22 insertion system
